# Ascorbate and aldarate metabolism - Advenella kashmirensis
KEGG pathway aka00053
Organism: Advenella kashmirensis (Prokaryotes > Bacteria > Betaproteobacteria > Advenella)
Projected from a reference pathway through KEGG orthologs, so not all of it need apply to this organism.
Class: Metabolism > Carbohydrate metabolism

Reactions
* UDP-glucose => UDP-glucuronate. UDP-glucose + H2O + 2 NAD+ <=> UDP-glucuronate + 2 NADH + 2 H+ (R00286, EC 1.1.1.22). Catalysed by UDPglucose 6-dehydrogenase: TKWG_07800.
* L-Gulonate <=> L-Gulono-1,4-lactone. L-Gulono-1,4-lactone + H2O <=> L-Gulonate (R02933, EC 3.1.1.17). Catalysed by gluconolactonase: TKWG_03875, TKWG_17280.
* D-Glucuronolactone <=> D-Glucarate. D-Glucuronolactone + NAD+ + 2 H2O <=> D-Glucarate + NADH + H+ (R02957, EC 1.2.1.3). Catalysed by aldehyde dehydrogenase (NAD+): TKWG_09155.
* 5-Dehydro-4-deoxy-D-glucarate <=> 2,5-Dioxopentanoate. 5-Dehydro-4-deoxy-D-glucarate <=> 2,5-Dioxopentanoate + H2O + CO2 (R02279, EC 4.2.1.41). Catalysed by 5-dehydro-4-deoxyglucarate dehydratase: TKWG_06970.
* 2,5-Dioxopentanoate <=> 2-Oxoglutarate. 2,5-Dioxopentanoate + NADP+ + H2O <=> 2-Oxoglutarate + NADPH + H+ (R00264, EC 1.2.1.3). Catalysed by aldehyde dehydrogenase (NAD+): TKWG_09155.
* 5-Dehydro-4-deoxy-D-glucarate <=> 2-Hydroxy-3-oxopropanoate + Pyruvate. 5-Dehydro-4-deoxy-D-glucarate <=> Pyruvate + 2-Hydroxy-3-oxopropanoate (R02754, EC 4.1.2.20). Catalysed by 2-dehydro-3-deoxyglucarate aldolase: TKWG_00830, TKWG_07465.
* 2-Hydroxy-3-oxopropanoate + Pyruvate <=> 2-Dehydro-3-deoxy-D-glucarate (R03277, EC 4.1.2.20). Catalysed by 2-dehydro-3-deoxyglucarate aldolase: TKWG_00830, TKWG_07465.
* D-Galacturonate => D-Galactaro-1,5-lactone. D-Galacturonate + NAD+ <=> D-Galactaro-1,5-lactone + NADH + H+ (R10841, EC 1.1.1.203). Catalysed by uronate dehydrogenase: TKWG_05305.
* D-Galactaro-1,4-lactone <=> 5-Dehydro-4-deoxy-D-glucarate (R10847, EC 5.5.1.27). Catalysed by D-galactarolactone cycloisomerase: TKWG_00290.
* D-Galactarate <=> 5-Dehydro-4-deoxy-D-glucarate. D-Galactarate <=> 5-Dehydro-4-deoxy-D-glucarate + H2O (R05608, EC 4.2.1.42). Catalysed by galactarate dehydratase: garD (TKWG_06975).
